Organism: Natrinema limicola JCM 13563. Proteins placed by automatic annotation (unreviewed entries).

Sub-pathway: AMP from IMP
Step 1 of 2: adenylosuccinate synthase (EC 6.3.4.4). Genes: purA (C476_02637, M0CPY0)
  IMP + L-aspartate + GTP = N(6)-(1,2-dicarboxyethyl)-AMP + GDP + phosphate + 2 H(+) [RHEA:15753]
Step 2 of 2: adenylosuccinate lyase (EC 4.3.2.2). Genes: C476_01510 (M0CSC6)
  N(6)-(1,2-dicarboxyethyl)-AMP = fumarate + AMP [RHEA:16853]
  (2S)-2-[5-amino-1-(5-phospho-beta-D-ribosyl)imidazole-4-carboxamido]succinate = 5-amino-1-(5-phospho-beta-D-ribosyl)imidazole-4-carboxamide + fumarate [RHEA:23920]

Pathway: AMP biosynthesis via de novo pathway (purine metabolism) in Natrinema limicola JCM 13563.
